Arginine and proline metabolism in Marinobacter salarius R9SW1
Subsystem of EMBL GEMs Marinobacter salarius R9SW1, a genome-scale metabolic model of Marinobacter salarius R9SW1. It holds 38 reactions and 32 genes.
The model file names no subsystems; reactions are grouped by the subsystem or pathway that their identifiers have in BiGG, VMH, KEGG or MetaCyc, so a group may be only a fragment of its pathway.

1. Acetylornithine deacetylase (ACODA), EC 3.5.1.16
   N2-Acetyl-L-ornithine + H2O → Acetate + Ornithine  (cytosol)
   Genes: WP_041332515.1

2. Ornithine carbamoyltransferase (OCBT), EC 2.1.3.3
   Carbamoyl phosphate + Ornithine ⇌ L-Citrulline + H+ + Phosphate  (cytosol)
   Genes: WP_041333511.1

3. Argininosuccinate synthase (ARGSS), EC 6.3.4.5
   L-Aspartate + ATP + L-Citrulline → AMP + N(omega)-(L-Arginino)succinate + H+ + Diphosphate  (cytosol)
   Genes: WP_082040485.1

4. Argininosuccinate lyase (ARGSL), EC 4.3.2.1
   N(omega)-(L-Arginino)succinate ⇌ L-Arginine + Fumarate  (cytosol)
   Genes: WP_036203046.1

5. L Arginine pyruvate transaminase (ARUH), EC 2.6.1.84
   L-Arginine + Pyruvate ⇌ L-Alanine + 2-Oxoarginine  (cytosol)

6. Oxoarginine decarboxylase (OARGDC), EC 4.1.1.75
   H+ + 2-Oxoarginine → CO2 + 4-Guanidinobutanal  (cytosol)

7. 4 Guanidinobutanoate (GDBTALDH), EC 1.2.1.54
   H2O + NAD+ + 4-Guanidinobutanal → 2 H+ + NADH + 4 Guanidinobutanoate  (cytosol)
   Genes: WP_041333643.1

8. 4-Guanidinobutanoate amidinohydrolase (GUDBUTNAH), EC 3.5.3.7
   H2O + 4 Guanidinobutanoate → 4-Aminobutanoate + Urea  (cytosol)

9. 4-aminobutyrate transaminase (ABTA), EC 2.6.1.19
   4-Aminobutanoate + 2-Oxoglutarate → L-Glutamate + Succinic semialdehyde  (cytosol)
   Genes: WP_041332718.1

10. N-acetylglutamate synthase (ACGS), EC 2.3.1.1
   Acetyl-CoA + L-Glutamate → N-Acetyl-L-glutamate + CoA + H+  (cytosol)

11. Acetylglutamate kinase (ACGK), EC 2.7.2.8
   N-Acetyl-L-glutamate + ATP → N-Acetyl-L-glutamyl 5-phosphate + ADP  (cytosol)
   Genes: argB

12. N-acetyl-g-glutamyl-phosphate reductase (AGPR), EC 1.2.1.38
   N-Acetyl-L-glutamate 5-semialdehyde + NADP+ + Phosphate ⇌ N-Acetyl-L-glutamyl 5-phosphate + H+ + NADPH  (cytosol)
   Genes: argC

13. Acetylornithine transaminase (ACOTA), EC 2.6.1.11
   N2-Acetyl-L-ornithine + 2-Oxoglutarate ⇌ N-Acetyl-L-glutamate 5-semialdehyde + L-Glutamate  (cytosol)
   Genes: WP_036208689.1

14. Glutamate 5-kinase (GLU5K), EC 2.7.2.11
   ATP + L-Glutamate → ADP + L-Glutamate 5-phosphate  (cytosol)
   Genes: WP_041335392.1

15. Glutamate 5 semialdehyde dehydrogenase (G5SD2), EC 1.2.1.41
   L-Glutamate 5-phosphate + H+ + NADH → L-Glutamate 5-semialdehyde + NAD+ + Phosphate  (cytosol)

16. L-glutamate 5-semialdehyde dehydratase (spontaneous) (G5SADs)
   L-Glutamate 5-semialdehyde → 1-Pyrroline-5-carboxylate + H+ + H2O  (cytosol)
   Genes: none (spontaneous)

17. 1-pyrroline-5-carboxylate dehydrogenase (P5CD), EC 1.5.1.12
   1-Pyrroline-5-carboxylate + 2 H2O + NAD+ → L-Glutamate + H+ + NADH  (cytosol)
   Genes: WP_041334174.1

18. 2-keto-4-methylthiobutyrate transamination (UNK3), EC 2.6.1.5, 2.6.1.57
   L-Glutamate + 2-keto-4-methylthiobutyrate → 2-Oxoglutarate + L-Methionine  (cytosol)
   Genes: WP_036202945.1

19. Putrescine Transaminase (PTRCTA), EC 2.6.1.82
   2-Oxoglutarate + Putrescine → 4-Aminobutanal + L-Glutamate  (cytosol)

20. Aminobutyraldehyde dehydrogenase (ABUTD), EC 1.2.1.3
   4-Aminobutanal + H2O + NAD+ → 4-Aminobutanoate + 2 H+ + NADH  (cytosol)
   Genes: WP_011784148.1

21. Succinylornithine transaminase (SOTA), EC 2.6.1.81
   2-Oxoglutarate + N2-Succinyl-L-ornithine → L-Glutamate + N2-Succinyl-L-glutamate 5-semialdehyde  (cytosol)
   Genes: WP_036208689.1

22. Succinylglutamic semialdehyde dehydrogenase (SGSAD), EC 1.2.1.71
   H2O + NAD+ + N2-Succinyl-L-glutamate 5-semialdehyde → 2 H+ + NADH + N2-Succinyl-L-glutamate  (cytosol)
   Genes: WP_041336611.1

23. Succinylglutamate desuccinylase (SGDS), EC 3.5.1.96
   H2O + N2-Succinyl-L-glutamate → L-Glutamate + Succinate  (cytosol)
   Genes: WP_041333872.1

24. Pyrroline-5-carboxylate reductase (P5CR), EC 1.5.1.2
   1-Pyrroline-5-carboxylate + 2 H+ + NADPH → NADP+ + L-Proline  (cytosol)
   Genes: proC

25. Proline dehydrogenase (PROD2), EC 1.5.99.8
   FAD + L-Proline → 1-Pyrroline-5-carboxylate + FADH2 + H+  (cytosol)
   Genes: WP_041334174.1

26. Succinate-semialdehyde dehydrogenase (NAD) (SSALx), EC 1.2.1.24
   H2O + NAD+ + Succinic semialdehyde → 2 H+ + NADH + Succinate  (cytosol)
   Genes: WP_041332845.1 or WP_041336755.1

27. Succinate-semialdehyde dehydrogenase (NADP) (SSALy), EC 1.2.1.79
   H2O + NADP+ + Succinic semialdehyde → 2 H+ + NADPH + Succinate  (cytosol)
   Genes: WP_041332485.1 or WP_041332845.1 or WP_041335598.1 or WP_041336755.1

28. Arginine succinyltransferase (AST), EC 2.3.1.109
   L-Arginine + Succinyl-CoA → CoA + H+ + N2-Succinyl-L-arginine  (cytosol)
   Genes: WP_041333864.1 or (WP_041333862.1 and WP_041333864.1)

29. Succinylarginine dihydrolase (SADH), EC 3.5.3.23
   2 H+ + 2 H2O + N2-Succinyl-L-arginine → CO2 + 2 Ammonium + N2-Succinyl-L-ornithine  (cytosol)
   Genes: WP_036208689.1 or WP_041333866.1

30. Ornithine cyclodeaminase (ORNCD), EC 4.3.1.12
   Ornithine → Ammonium + L-Proline  (cytosol)
   Genes: WP_041333481.1

31. Ornithine Decarboxylase (ORNDC), EC 4.1.1.17
   H+ + Ornithine → CO2 + Putrescine  (cytosol)
   Genes: MARSALSMR5_RS00690

32. Spermidine synthase (SPMS), EC 2.5.1.16
   S-Adenosylmethioninamine + Putrescine → 5-Methylthioadenosine + H+ + Spermidine  (cytosol)
   Genes: WP_041332626.1

33. 5  methylthioadenosine phosphorylase (MTAP), EC 2.4.2.28
   5-Methylthioadenosine + Phosphate → Adenine + 5-Methylthio-5-deoxy-D-ribose 1-phosphate  (cytosol)
   Genes: WP_082040527.1

34. 5-methylthioribose-1-phosphate isomerase (MTRI), EC 5.3.1.23
   5-Methylthio-5-deoxy-D-ribose 1-phosphate ⇌ 5-Methylthio-5-deoxy-D-ribulose 1-phosphate  (cytosol)

35. 5-Methylthio-5-deoxy-D-ribulose 1-phosphate dehydratase (MDRPD), EC 4.2.1.109
   5-Methylthio-5-deoxy-D-ribulose 1-phosphate → H2O + 2,3-diketo-5-methylthio-1-phosphopentane  (cytosol)
   Genes: WP_041334971.1

36. 2 3 diketo 5 methylthio 1 phosphopentane degradation reaction (DKMPPD2)
   3 H2O + 2,3-diketo-5-methylthio-1-phosphopentane → Formate + 6 H+ + Phosphate + 2-keto-4-methylthiobutyrate  (cytosol)
   Genes: MARSALSMR5_RS19255 and WP_041334974.1

37. Adenosylmethionine decarboxylase (ADMDC), EC 4.1.1.50
   S-Adenosyl-L-methionine + H+ → S-Adenosylmethioninamine + CO2  (cytosol)
   Genes: speD

38. Aminopeptidase (pro-gly) (AMPTASEPG)
   H2O + L-Prolinylglycine → Glycine + L-Proline  (cytosol)
   Genes: WP_041334735.1

Genes: WP_041332718.1, WP_011784148.1, argB, WP_041332515.1, WP_036208689.1, speD, argC, WP_041334735.1, WP_036203046.1, WP_082040485.1, WP_041333864.1, WP_041333862.1, MARSALSMR5_RS19255, WP_041334974.1, WP_041333643.1, WP_041335392.1, WP_041334971.1, WP_082040527.1, WP_041333511.1, WP_041333481.1, MARSALSMR5_RS00690, WP_041334174.1, proC, WP_041333866.1, WP_041333872.1, WP_041336611.1, WP_041332626.1, WP_041332845.1, WP_041336755.1, WP_041332485.1, WP_041335598.1, WP_036202945.1